MapMan bin: Carbohydrate metabolism > starch metabolism > degradation > hydrolysis and phosphorolysis > plastidial alpha-glucan phosphorylase
Species: Physcomitrium patens
Database: MapMan bin assignment (PLAZA 5.0)
Identifier: 3.2.3.3.4
Parent bin: Carbohydrate metabolism > starch metabolism > degradation > hydrolysis and phosphorolysis

Genes assigned to this bin (3):
- Pp3c1_12800
- LOC112283656 (alpha-glucan phosphorylase, H isozyme)
- LOC112283391 (alpha-glucan phosphorylase 1)
